Organism: Vanilla planifolia
Source: MapMan bin assignment (PLAZA 5.0)

Genes assigned to this bin (1):
- HPP92_021482

MapMan bin: Photosynthesis > photophosphorylation > photosystem I > PS-I complex > component PsaH
Identifier: 1.1.4.2.8
Parent bin: Photosynthesis > photophosphorylation > photosystem I > PS-I complex
